Organism: Ovis aries

Ligands in cell-cell communication lists:
- SST (Somatostatin): listed by ConnectomeDB2025; inferred from the human pair; PMID 1346068, 7988476, 8702767, 9652348

Receptor: SSTR2